NSUN3: predicted functional interactions
Reactome functional interaction network. Organism: Homo sapiens.

NSUN3 has a predicted functional interaction (classifier score) with THUMPD3 (0.94).